EPAC1 and PKA reduction of retinal inflammation
Bos taurus pathway, WikiPathways WP5440
This pathway was inferred from Homo sapiens pathway WP5440.gpml (WP5440_r141591) with a 83.0% conversion rate.
Classified as: protein kinase A (PKA) signaling pathway; diabetic retinopathy

Liu et al. (2022) note: "PKA and Epac1 regulated Nek7/NLRP3 signaling proteins. The schematic depicts the signaling pathway of PKA and Epac1 inhibition of Nek7 and NLRP3 signaling proteins to reduce retinal inflammation."

This pathway diagram was derived from https://pfocr.wikipathways.org/figures/PMC8762717__iovs-63-1-14-f009.html.

How the pathway is wired:
- RAPGEF3 inhibits NEK7
- NEK7 stimulates NLRP3
- NLRP3 stimulates IL1B
- IL1B stimulates Retinal inflammation
- Retinal inflammation stimulates Diabetic retinopathy
- PKA inhibits NEK7

Also drawn, without a connecting line: PKA type I (PRKACA:PRKACB:PRKAR1A:PRKAR1B complex); PKA type II (PRKAR1B:PRKACA:PRKACB:PRKAR2A complex)

Members (9): NEK7, RAPGEF3, PRKACA, PRKACB, PRKAR1A, NLRP3, IL1B, PRKAR1B, PRKAR2A

Diagram labels: Legend; PKA; Mainly in cytosol; Mainly bound to membranes and microtubules
References:
- Liu L et al. (2022) PKA and Epac1 Reduce Nek7 to Block the NLRP3 Inflammasome Proteins in the Retinal Vasculature. Invest Ophthalmol Vis Sci. PMID 35006270